HDR through Homologous Recombination (HRR)

Organism: Rattus norvegicus
Source: Reactome R-RNO-5685942

Inferred computationally, by protein orthology, from the curated human pathway; names of forms and residue numbers follow that pathway's proteins.

References, PMID: 20965415

Part of: HDR through Homologous Recombination (HRR) or Single Strand Annealing (SSA)
Sub-pathways:
- Resolution of D-Loop Structures
- Homologous DNA Pairing and Strand Exchange

Steps in order:

Step 1. D-loop extension by DNA polymerases
Inputs: dNTP + D-Loop:p-MRN:p-S1981,Ac-K3016-ATM:KAT5:EXO1,DNA2:BLM,WRN:p-S990,Ac-K1249-BRIP1:p-BRCA1-C complex:PALB2:p-T3387-BRCA2:SEM1:p-T309-RAD51:RAD51AP1:CX3 complex
Outputs: PPi + Extended D-Loop:p-MRN:p-S1981,Ac-K3016-ATM:KAT5:EXO1,DNA2:BLM,WRN:p-S990,Ac-K1249-BRIP1:p-BRCA1-C complex:PALB2:p-T3387-BRCA2:SEM1:p-T309-RAD51:RAD51AP1:CX3 complex
Takes place in: nucleoplasm
Catalyst: PCNA:POLD,POLE,POLH,POLK:RPA:RFC, DNA-directed DNA polymerase activity (EC 2.7.7.7)
Where:
  dNTP = 2'-deoxyribonucleoside triphosphate
  D-Loop:p-MRN:p-S1981,Ac-K3016-ATM:KAT5:EXO1,DNA2:BLM,WRN:p-S990,Ac-K1249-BRIP1:p-BRCA1-C complex:PALB2:p-T3387-BRCA2:SEM1:p-T309-RAD51:RAD51AP1:CX3 complex = complex of CX3 complex, D-Loop:p-MRN:p-S1981,Ac-K3016-ATM:KAT5:EXO1,DNA2:BLM,WRN:p-S990,Ac-K1249-BRIP1:p-BRCA1-C complex:PALB2:p-T3387-BRCA2:SEM1:p-T309-RAD51:RAD51AP1
  CX3 complex = complex of XRCC3, RAD51C
  D-Loop:p-MRN:p-S1981,Ac-K3016-ATM:KAT5:EXO1,DNA2:BLM,WRN:p-S990,Ac-K1249-BRIP1:p-BRCA1-C complex:PALB2:p-T3387-BRCA2:SEM1:p-T309-RAD51:RAD51AP1 = complex of EXO1,DNA2:BLM,WRN, D-Loop, phospho-Atm, KAT5, BRCA1-C complex:PALB2:p-T3387-BRCA2:SEM1:p-T309-RAD51:RAD51AP1, phospho-Brip1, p-MRN, BCDX2 complex
  EXO1,DNA2:BLM,WRN = any of DNA2:BLM:TOP3A:RMI1:RMI2, EXO1:BLM,WRN, DNA2:WRN
  DNA2:BLM:TOP3A:RMI1:RMI2 = complex of Dna2, BLM:TOP3A:RMI1:RMI2
  BLM:TOP3A:RMI1:RMI2 = complex of BLM, RMI2, RMI1, TOP3A
  EXO1:BLM,WRN = complex of BLM,WRN, EXO1
  BLM,WRN = any of BLM, WRN
  DNA2:WRN = complex of Dna2, WRN
  phospho-Atm: with O-phospho-L-serine at 1981, N6-acetyl-L-lysine at 3016
  BRCA1-C complex:PALB2:p-T3387-BRCA2:SEM1:p-T309-RAD51:RAD51AP1 = complex of BRCA1-C complex, SEM1:p-T3387-BRCA2:p-T309-RAD51 complex, PALB2, RAD51AP1
  BRCA1-C complex = complex of p-5S-BRCA1:p-2T-BARD1, p-S327,T847,T859-RBBP8 homotetramer
  p-5S-BRCA1:p-2T-BARD1 = any of p-5S-BRCA1:p-2T-BARD1, K6PolyUb,p-5S-BRCA1:K6PolyUb,p-2T-BARD1
  K6PolyUb,p-5S-BRCA1:K6PolyUb,p-2T-BARD1 = complex of phospho-Brca1 {O-phospho-L-serine at 988, O-phospho-L-serine at 1387, O-phospho-L-serine at 1423, O-phospho-L-serine at 1457, O-phospho-L-serine at 1524, ubiquitinylated lysine}, phospho-Bard1 {ubiquitinylated lysine, O-phospho-L-threonine at 714, O-phospho-L-threonine at 734}
  p-S327,T847,T859-RBBP8 homotetramer = complex of 4 phospho-Rbbp8 {O-phospho-L-serine at 327, O-phospho-L-threonine at 847, O-phospho-L-threonine at 859}
  SEM1:p-T3387-BRCA2:p-T309-RAD51 complex = complex of p-T3387-BRCA2:SEM1, 6 p-T309-RAD51 homologue B5DF04
  p-T3387-BRCA2:SEM1 = complex of phospho-Brca2, Ghost homologue of SEM1
  phospho-Brca2: with O-phospho-L-threonine at 3387
  p-T309-RAD51 homologue B5DF04: with O-phospho-L-threonine at 309
  phospho-Brip1: with O-phospho-L-serine at 990, N6-acetyl-L-lysine at 1249
  p-MRN = complex of MRE11A, phospho-Nbn, RAD50
  phospho-Nbn: with O-phospho-L-serine at 343
  BCDX2 complex = complex of RAD51B, Ghost homologue of RAD51D, RAD51C, XRCC2
  Extended D-Loop:p-MRN:p-S1981,Ac-K3016-ATM:KAT5:EXO1,DNA2:BLM,WRN:p-S990,Ac-K1249-BRIP1:p-BRCA1-C complex:PALB2:p-T3387-BRCA2:SEM1:p-T309-RAD51:RAD51AP1:CX3 complex = complex of Extended D-Loop:p-MRN:p-S1981,Ac-K3016-ATM:KAT5:EXO1,DNA2:BLM,WRN:p-S990,Ac-K1249-BRIP1:p-BRCA1-C complex:PALB2:p-T3387-BRCA2:SEM1:p-T309-RAD51:RAD51AP1, CX3 complex
  Extended D-Loop:p-MRN:p-S1981,Ac-K3016-ATM:KAT5:EXO1,DNA2:BLM,WRN:p-S990,Ac-K1249-BRIP1:p-BRCA1-C complex:PALB2:p-T3387-BRCA2:SEM1:p-T309-RAD51:RAD51AP1 = complex of EXO1,DNA2:BLM,WRN, phospho-Atm, KAT5, BRCA1-C complex:PALB2:p-T3387-BRCA2:SEM1:p-T309-RAD51:RAD51AP1, phospho-Brip1, Extended D-loop, p-MRN, BCDX2 complex
  PCNA:POLD,POLE,POLH,POLK:RPA:RFC = any of PCNA:POLD,POLE:RPA:RFC, MonoUb:K164-PCNA:RPA:RFC:POLH,POLK
  PCNA:POLD,POLE:RPA:RFC = complex of POLD,POLE, RFC Heteropentamer, PCNA homotrimer, RPA heterotrimer
  POLD,POLE = any of DNA Polymerase delta tetramer, DNA polymerase epsilon
  DNA Polymerase delta tetramer = complex of POLD3, POLD4, POLD1, POLD2
  DNA polymerase epsilon = complex of POLE, POLE3, POLE4, POLE2
  RFC Heteropentamer = complex of RFC5, RFC1, RFC3, RFC4, RFC2
  PCNA homotrimer = complex of 3 PCNA
  RPA heterotrimer = complex of RPA1, RPA3, RPA2
  MonoUb:K164-PCNA:RPA:RFC:POLH,POLK = complex of POLH,POLK, MonoUb:K164-PCNA:RPA:RFC
  POLH,POLK = any of POLH, POLK
  MonoUb:K164-PCNA:RPA:RFC = complex of RFC Heteropentamer, MonoUb:K164-PCNA homotrimer, RPA heterotrimer
  MonoUb:K164-PCNA homotrimer = complex of 2 PCNA, MonoUb:K164-PCNA
  MonoUb:K164-PCNA = complex of MonoUb-K164-PCNA, Ubiquitin
  MonoUb-K164-PCNA: with ubiquitinylated lysine at 164
  Ubiquitin = any of Uba52(1-76), Ubc(1-76), UBB(1-76), Rps27a(1-76)
References, PMID: 23686288, 15916957, 19941829, 24485656, 16337601, 10801132, 11006276, 19074197, 23731732, 10856253
Follows, from another pathway: CX3 complex binds D-loop structures (in Homologous DNA Pairing and Strand Exchange)
Next: Resolution of D-Loop Structures
Leads on, in another pathway, to: Ligation of DNA and formation of Holliday structures following repair synthesis (in Resolution of D-loop Structures through Holliday Junction Intermediates); MUS81:EME1,EME2 cleaves D-loop (in Resolution of D-loop Structures through Holliday Junction Intermediates)

Genes (sub-pathways included) (57): Atm, B5DF04, Bard1, Blm, Brca1, Brca2, Brip1, Chek1, Dna2, Eme1, Eme2, Exo1, Fignl1, Firrm, Gen1, Kat5, Mre11, Mus81, Nbn, Palb2, Pcna, Pold1, Pold2, Pold3, Pold4, Pole, Pole2, Pole3, Pole4, Polh, Polk, Rad50, Rad51ap1, Rad51b, Rad51c, Rbbp8, Rfc1, Rfc2, Rfc3, Rfc4, Rfc5, Rmi1, Rmi2, Rpa1, Rpa2, Rpa3, Rps27a, Slx1b, Slx4, Spidr, Top3a, Uba52, Ubb, Ubc, Wrn, Xrcc2, Xrcc3